Tyrosine metabolism - Brevibacterium linens BS258
KEGG pathway bly00350
Organism: Brevibacterium linens BS258 (Prokaryotes > Bacteria > Actinomycetota > Brevibacterium)
Projected from a reference pathway through KEGG orthologs, so not all of it need apply to this organism.
Class: Metabolism > Amino acid metabolism

## Homoprotocatechuate degradation, homoprotocatechuate => 2-oxohept-3-enedioate (module M00533, partly present)
(1) 3,4-Dihydroxyphenylacetate <=> 2-Hydroxy-5-carboxymethylmuconate semialdehyde. Reaction R03303. No gene is listed for this step.
(2) 2-Hydroxy-5-carboxymethylmuconate semialdehyde <=> 5-Carboxymethyl-2-hydroxymuconate. 2-Hydroxy-5-carboxymethylmuconate semialdehyde + NAD+ + H2O <=> 5-Carboxymethyl-2-hydroxymuconate + NADH + H+ (R04418, EC 1.2.1.60). Catalysed by 5-carboxymethyl-2-hydroxymuconic-semialdehyde dehydrogenase: A2T55_04355.
(3) 5-Carboxymethyl-2-hydroxymuconate => 5-Carboxy-2-oxohept-3-enedioate. Reaction R04379. No gene is listed for this step.
(4) 5-Carboxy-2-oxohept-3-enedioate => 2-Hydroxyhepta-2,4-dienedioate. 5-Carboxy-2-oxohept-3-enedioate <=> 2-Hydroxyhepta-2,4-dienedioate + CO2 (R04380, EC 4.1.1.68). Catalysed by 5-oxopent-3-ene-1,2,5-tricarboxylate decarboxylase / 2-hydroxyhepta-2,4-diene-1,7-dioate isomerase: A2T55_04345.
(5) 2-Hydroxyhepta-2,4-dienedioate <=> 2-Oxohept-3-enedioate. 2-Oxohept-3-enedioate <=> 2-Hydroxyhepta-2,4-dienedioate (R04134, EC 5.3.3.-). Catalysed by 5-oxopent-3-ene-1,2,5-tricarboxylate decarboxylase / 2-hydroxyhepta-2,4-diene-1,7-dioate isomerase: A2T55_04345.

## Further reactions
* L-Tyrosine <=> 3-(4-Hydroxyphenyl)pyruvate. L-Tyrosine + 2-Oxoglutarate <=> 3-(4-Hydroxyphenyl)pyruvate + L-Glutamate (R00734, EC 2.6.1.9). Catalysed by histidinol-phosphate aminotransferase: A2T55_04555, A2T55_11440, A2T55_12845.
* 3,4-Dihydroxyphenylacetaldehyde => 3,4-Dihydroxyphenylacetate. 3,4-Dihydroxyphenylacetaldehyde + NAD+ + H2O <=> 3,4-Dihydroxyphenylacetate + NADH + H+ (R03300, EC 1.2.1.39). Catalysed by phenylacetaldehyde dehydrogenase: A2T55_11065.
* Tyramine => 4-Hydroxyphenylacetaldehyde. Tyramine + H2O + Oxygen <=> 4-Hydroxyphenylacetaldehyde + Ammonia + Hydrogen peroxide (R02382, EC 1.4.3.21). Catalysed by primary-amine oxidase: A2T55_03850.
* 4-Hydroxyphenylacetaldehyde <=> 4-Hydroxyphenylacetate. 4-Hydroxyphenylacetaldehyde + NAD+ + H2O <=> 4-Hydroxyphenylacetate + NADH + H+ (R02695, EC 1.2.1.39). Catalysed by phenylacetaldehyde dehydrogenase: A2T55_11065.
* 2-Hydroxyhepta-2,4-dienedioate => 2,4-Dihydroxyhept-2-enedioate. 2-Hydroxyhepta-2,4-dienedioate + H2O <=> 2,4-Dihydroxyhept-2-enedioate (R06897, EC 4.2.1.-). Catalysed by 2-oxo-hept-3-ene-1,7-dioate hydratase: A2T55_04365.
* 2,4-Dihydroxyhept-2-enedioate => Succinate semialdehyde. Succinate semialdehyde + Pyruvate <=> 2,4-Dihydroxyhept-2-enedioate (R01647, EC 4.1.2.52). Catalysed by 4-hydroxy-2-oxoheptanedioate aldolase: A2T55_01690, A2T55_04370.
* Succinate semialdehyde => Succinate. Succinate semialdehyde + NAD+ + H2O <=> Succinate + NADH + H+ (R00713, EC 1.2.1.16). Catalysed by succinate-semialdehyde dehydrogenase / glutarate-semialdehyde dehydrogenase: A2T55_00385, A2T55_00815, A2T55_01175, A2T55_14125, A2T55_14470, gabD2 (A2T55_17025).
* Succinate semialdehyde => Succinate. Succinate semialdehyde + NADP+ + H2O <=> Succinate + NADPH + H+ (R00714, EC 1.2.1.16, 1.2.1.79). Catalysed by succinate-semialdehyde dehydrogenase / glutarate-semialdehyde dehydrogenase: A2T55_00385, A2T55_00815, A2T55_01175, A2T55_14125, A2T55_14470, gabD2.
* 2-Oxohept-3-enedioate => 2,4-Dihydroxyhept-2-enedioate. 2-Oxohept-3-enedioate + H2O <=> 2,4-Dihydroxyhept-2-enedioate (R04132, EC 4.2.1.-). Catalysed by 2-oxo-hept-3-ene-1,7-dioate hydratase: A2T55_04365.
* Dopamine => 3,4-Dihydroxyphenylacetaldehyde. Dopamine + H2O + Oxygen <=> 3,4-Dihydroxyphenylacetaldehyde + Ammonia + Hydrogen peroxide (R04300, EC 1.4.3.21). Catalysed by primary-amine oxidase: A2T55_03850.
* 3,4-Dihydroxyphenylethyleneglycol <=> 3,4-Dihydroxymandelaldehyde. 3,4-Dihydroxyphenylethyleneglycol + NAD+ <=> 3,4-Dihydroxymandelaldehyde + NADH + H+ (R04880, EC 1.1.1.1). Catalysed by S-(hydroxymethyl)glutathione dehydrogenase / alcohol dehydrogenase: A2T55_11060; alcohol dehydrogenase, propanol-preferring: A2T55_05805.
